Ectoine biosynthesis in Amycolatopsis methanolica 239

Class: Amine and polyamine biosynthesis. Proteins placed by automatic annotation (unreviewed entries).

Sub-pathway: L-ectoine from L-aspartate 4-semialdehyde
Step 1 of 3: diaminobutyrate--2-oxoglutarate transaminase (EC 2.6.1.76). Genes: ectB (AMETH_6464, A0A076N5G8)
  L-2,4-diaminobutanoate + 2-oxoglutarate = L-aspartate 4-semialdehyde + L-glutamate [RHEA:11160]
Step 2 of 3: diaminobutyrate acetyltransferase (EC 2.3.1.178). Genes: ectA (AMETH_6465, A0A076N929)
  L-2,4-diaminobutanoate + acetyl-CoA = (2S)-4-acetamido-2-aminobutanoate + CoA + H(+) [RHEA:16901]
Step 3 of 3: ectoine synthase (EC 4.2.1.108). Genes: ectC (AMETH_6463, A0A076N6T9)
  (2S)-4-acetamido-2-aminobutanoate = L-ectoine + H2O [RHEA:17281]
